# Lipid metabolism > lipid trafficking > peroxisomal fatty acid transporter (PXA1)

Organism: Citrus clementina
Source: MapMan bin assignment (PLAZA 5.0)

Genes assigned to this bin (1):
- LOC18037332 (ABC transporter D family member 1)

Identifier: 5.8.4
Parent bin: Lipid metabolism > lipid trafficking
